# ABC transporters - Carex rostrata (bottle sedge)
KEGG pathway crot02010
Organism: Carex rostrata (bottle sedge) (Eukaryotes > Plants > Monocots > Sedge family)
The steps and any description are KEGG's general ones. This genome's genes are matched to them by orthology.
Only part of this genome's gene assignments is listed here.
Class: Environmental Information Processing > Membrane transport

The ATP-binding cassette (ABC) transporters form one of the largest known protein families, and are widespread in bacteria, archaea, and eukaryotes. They couple ATP hydrolysis to active transport of a wide variety of substrates such as ions, sugars, lipids, sterols, peptides, proteins, and drugs. The structure of a prokaryotic ABC transporter usually consists of three components; typically two integral membrane proteins each having six transmembrane segments, two peripheral proteins that bind and hydrolyze ATP, and a periplasmic (or lipoprotein) substrate-binding protein. Many of the genes for the three components form operons as in fact observed in many bacterial and archaeal genomes. On the other hand, in a typical eukaryotic ABC transporter, the membrane spanning protein and the ATP-binding protein are fused, forming a multi-domain protein with the membrane-spanning domain (MSD) and the nucleotide-binding domain (NBD).

[Genes]
* ABCC13 (144565344): ATP-binding cassette, subfamily C (CFTR/MRP), member 10 [K05674]
* 144571278: ABC transporter G family member 39 [K08711]
